Glutathione metabolism in Paracoccus laeviglucosivorans

Class: Sulfur metabolism. Proteins placed by automatic annotation (unreviewed entries).

Member: glutathione gamma-glutamate hydrolase (EC 3.4.19.13); gamma-glutamyltransferase (EC 2.3.2.2). Genes: SAMN06265221_110130 (A0A521E004)
  glutathione + H2O = L-cysteinylglycine + L-glutamate [RHEA:28807]
  an N-terminal (5-L-glutamyl)-[peptide] + an alpha-amino acid = 5-L-glutamyl amino acid + an N-terminal L-alpha-aminoacyl-[peptide] [RHEA:23904]
  an S-substituted glutathione + H2O = an S-substituted L-cysteinylglycine + L-glutamate [RHEA:59468]
